A KEGG organism pathway
Organism: Acinetobacter guillouiae (Prokaryotes > Bacteria > other Gammaproteobacteria > Acinetobacter)
Projected from a reference pathway through KEGG orthologs, so not all of it need apply to this organism.

Reactions
L-Aspartate => 4-Phospho-L-aspartate. ATP + L-Aspartate <=> ADP + 4-Phospho-L-aspartate (R00480, EC 2.7.2.4). Catalysed by aspartate kinase: lysC (AS4_18030).
Sulfate => Adenylyl sulfate. ATP + Sulfate <=> Diphosphate + Adenylyl sulfate (R00529, EC 2.7.7.4). Catalysed by sulfate adenylyltransferase subunit 1: cysN (AS4_08820); sulfate adenylyltransferase subunit 2: cysD (AS4_08810).
Pyruvate + L-Aspartate 4-semialdehyde => (2S,4S)-4-Hydroxy-2,3,4,5-tetrahydrodipicolinate. L-Aspartate 4-semialdehyde + Pyruvate <=> (2S,4S)-4-Hydroxy-2,3,4,5-tetrahydrodipicolinate + H2O (R10147, EC 4.3.3.7). Catalysed by 4-hydroxy-tetrahydrodipicolinate synthase: dapA (AS4_00790), dapA2 (AS4_33750).
(2S,4S)-4-Hydroxy-2,3,4,5-tetrahydrodipicolinate => 2,3,4,5-Tetrahydrodipicolinate. 2,3,4,5-Tetrahydrodipicolinate + NAD+ + H2O <=> (2S,4S)-4-Hydroxy-2,3,4,5-tetrahydrodipicolinate + NADH + H+ (R04198, EC 1.17.1.8). Catalysed by 4-hydroxy-tetrahydrodipicolinate reductase: dapB (AS4_00530), dapB (AS4_14270).
(2S,4S)-4-Hydroxy-2,3,4,5-tetrahydrodipicolinate => 2,3,4,5-Tetrahydrodipicolinate. 2,3,4,5-Tetrahydrodipicolinate + NADP+ + H2O <=> (2S,4S)-4-Hydroxy-2,3,4,5-tetrahydrodipicolinate + NADPH + H+ (R04199, EC 1.17.1.8). Catalysed by 4-hydroxy-tetrahydrodipicolinate reductase: dapB.
(S)-4-Hydroxymandelate => 4-Hydroxyphenylglyoxylate. (S)-4-Hydroxymandelate + Oxygen <=> 4-Hydroxyphenylglyoxylate + Hydrogen peroxide (R06633, EC 1.1.3.46). Catalysed by 4-hydroxymandelate oxidase: AS4_05470.

Other genes on the map
asd (AS4_04570): aspartate-semialdehyde dehydrogenase [K00133; EC 1.2.1.11]

The pathway described above: Monobactam biosynthesis - Acinetobacter guillouiae
KEGG pathway agu00261
Class: Metabolism > Biosynthesis of other secondary metabolites
